7-cyano-7-deazaguanine biosynthesis in Candidatus Borkfalkia ceftriaxoniphila

Class: Purine metabolism. Proteins placed by automatic annotation (unreviewed entries).

Member: 6-carboxytetrahydropterin synthase (EC 4.1.2.50). Genes: ESZ91_00895 (A0A4Q2KBV4)
  7,8-dihydroneopterin 3'-triphosphate + H2O = 6-carboxy-5,6,7,8-tetrahydropterin + triphosphate + acetaldehyde + 2 H(+) [RHEA:27966]
